Organism: Thermococcus celericrescens. Proteins placed by automatic annotation (unreviewed entries).

Member: phosphoenolpyruvate carboxykinase (GTP) (EC 4.1.1.32). Genes: pckG (APY94_11980, A0A100XVM5)
  oxaloacetate + GTP = phosphoenolpyruvate + GDP + CO2 [RHEA:10388]
Member: fructose-bisphosphatase (EC 3.1.3.11); fructose-bisphosphate aldolase (EC 4.1.2.13). Genes: fbp (APY94_11440, A0A124EB08)
  beta-D-fructose 1,6-bisphosphate + H2O = beta-D-fructose 6-phosphate + phosphate [RHEA:11064]
  beta-D-fructose 1,6-bisphosphate = D-glyceraldehyde 3-phosphate + dihydroxyacetone phosphate [RHEA:14729]
Member: pyruvate, water dikinase (EC 2.7.9.2). Genes: APY94_07955 (A0A100XX40)
  pyruvate + ATP + H2O = phosphoenolpyruvate + AMP + phosphate + 2 H(+) [RHEA:11364]
Member: triose-phosphate isomerase (EC 5.3.1.1). Genes: tpiA (APY94_07625, A0A117ITI6)
  D-glyceraldehyde 3-phosphate = dihydroxyacetone phosphate [RHEA:18585]

Pathway: gluconeogenesis (carbohydrate biosynthesis) in Thermococcus celericrescens.
